Pathway: Exopolysaccharide biosynthesis - Pajaroellobacter abortibovis
KEGG pathway pabo00543
Organism: Pajaroellobacter abortibovis (Prokaryotes > Bacteria > Myxococcota > Pajaroellobacter)
Projected from a reference pathway through KEGG orthologs, so not all of it need apply to this organism.
Class: Metabolism > Glycan biosynthesis and metabolism

Genes
BCY86_00780: hypothetical protein [K19294]
